Retrognathia
Mus musculus, Rat Genome Database disease ontology annotations

A physical misalignment of the upper (maxilla) and lower (mandibular) jaw bones in which either or both recede relative to the frontal plane of the forehead.

Identifier: DOID:9001031
Synonyms: Mandibular Retroposition; Mandibular Retropositions; Mandibular Retrusion; Mandibular Retrusions; Maxillary Retroposition; Maxillary Retropositions
Parent terms: is a Jaw Abnormalities; is a Mandibular Diseases
Child terms with annotated genes: Scaphocephaly, Maxillary Retrusion, and Impaired Intellectual Development (1)
Evidence codes: ISO sequence orthology

Genes annotated directly (106):
- mt-Tl1 (tRNA leucine 1, mitochondrial): ISO from ClinVar PMID:10799437
- Fbn1 (fibrillin 1): ISO from ClinVar PMID:17657824
- Trio (triple functional domain (PTPRF interacting)): ISO from ClinVar PMID:25741868
- Eftud2 (elongation factor Tu GTP binding domain containing 2): ISO from ClinVar PMID:25741868
- Asxl3 (ASXL transcriptional regulator 3): ISO from ClinVar PMID:25741868
- Kmt2d (lysine (K)-specific methyltransferase 2D): ISO from ClinVar PMID:20711175
- Ccdc174 (coiled-coil domain containing 174): ISO from ClinVar PMID:25741868
- Tsc2 (TSC complex subunit 2): ISO from ClinVar PMID:18792920
- Slc2a1 (solute carrier family 2 (facilitated glucose transporter), member 1): ISO from ClinVar PMID:21555602
- Crebbp (CREB binding protein): ISO from ClinVar PMID:18414213
- Ep300 (E1A binding protein p300): ISO from ClinVar PMID:25741868
- Ecel1 (endothelin converting enzyme-like 1): ISO from ClinVar PMID:25741868
- Ift54 (intraflagellar transport 54): ISO from ClinVar PMID:25741868
- Chd7 (chromodomain helicase DNA binding protein 7): ISO from ClinVar PMID:18505430
- Col2a1 (collagen, type II, alpha 1): ISO from ClinVar PMID:20179744
- Cc2d2a (coiled-coil and C2 domain containing 2A): ISO from ClinVar PMID:16199547
- Surf1 (surfeit gene 1): ISO from ClinVar PMID:28492532
- Nexmif (neurite extension and migration factor): ISO from ClinVar PMID:28492532
- Unc80 (unc-80, NALCN activator): ISO from ClinVar PMID:28492532
- Raf1 (Raf1 proto-oncogene, serine/threonine kinase): ISO from ClinVar PMID:17603482
- Rbbp5 (retinoblastoma binding protein 5, histone lysine methyltransferase complex subunit): ISO from ClinVar PMID:25741868
- Setd5 (SET domain containing 5): ISO from ClinVar PMID:25741868
- Rsf1 (remodeling and spacing factor 1): ISO from ClinVar PMID:25741868
- Prmt9 (protein arginine methyltransferase 9): ISO from ClinVar PMID:25741868
- Cul4b (cullin 4B): ISO from ClinVar PMID:17236139
- Phip (pleckstrin homology domain interacting protein): ISO from ClinVar PMID:25741868
- Vps13b (vacuolar protein sorting 13B): ISO from ClinVar PMID:15141358
- Mycn (Mycn proto-oncogene, bHLH transcription factor): ISO from ClinVar PMID:15821734
- Zmiz1 (zinc finger, MIZ-type containing 1): ISO from ClinVar PMID:25741868
- Utp20 (UTP20 small subunit processome component): ISO from ClinVar PMID:25741868
- Tcf20 (transcription factor 20): ISO from ClinVar PMID:25741868
- Magel2 (MAGE family member L2): ISO from ClinVar PMID:25473036
- Slc2a10 (solute carrier family 2 (facilitated glucose transporter), member 10): ISO from ClinVar PMID:16550171
- Tanc2 (tetratricopeptide repeat, ankyrin repeat and coiled-coil containing 2): ISO from ClinVar PMID:25741868
- Nudt2 (nudix hydrolase 2): ISO from ClinVar PMID:25741868
- Leo1 (Leo1, Paf1/RNA polymerase II complex component): ISO from ClinVar PMID:25741868
- Arid5b (AT-rich interaction domain 5B): ISO from ClinVar PMID:25741868
- Wnk3 (WNK lysine deficient protein kinase 3): ISO from ClinVar PMID:25741868
- Spop (speckle-type BTB/POZ protein): ISO from ClinVar PMID:25741868
- Ash1l (ASH1 like histone lysine methyltransferase): ISO from ClinVar PMID:25741868
- Wbp11 (WW domain binding protein 11): ISO from ClinVar PMID:25741868
- Cdk13 (cyclin dependent kinase 13): ISO from ClinVar PMID:25741868
- Huwe1 (HECT, UBA and WWE domain containing 1): ISO from ClinVar PMID:25741868
- Scn2a (sodium channel, voltage-gated, type II, alpha): ISO from ClinVar PMID:23934111
- Prrx1 (paired related homeobox 1): ISO from CTD PMID:23444262
- Slc25a46 (solute carrier family 25, member 46): ISO from ClinVar PMID:25741868
- Ctu2 (cytosolic thiouridylase subunit 2): ISO from ClinVar PMID:25741868
- Sin3a (SIN3 transcription regulator family member A): ISO from ClinVar PMID:25741868
- Sox11 (SRY (sex determining region Y)-box 11): ISO from ClinVar PMID:25741868
- Sf3b4 (splicing factor 3b, subunit 4): ISO from ClinVar PMID:22541558
- Sos1 (SOS Ras/Rac guanine nucleotide exchange factor 1): ISO from ClinVar PMID:16267129
- Map3k7 (mitogen-activated protein kinase kinase kinase 7): ISO from ClinVar PMID:25741868
- Kcnk9 (potassium channel, subfamily K, member 9): ISO from ClinVar PMID:25326635
- Tcof1 (treacle ribosome biogenesis factor 1): ISO from ClinVar PMID:25741868
- Lbr (lamin B receptor): ISO from ClinVar PMID:25741868
- Kif11 (kinesin family member 11): ISO from ClinVar PMID:25741868
- Wnt1 (WNT family member 1): ISO from ClinVar PMID:25741868
- Smc1a (structural maintenance of chromosomes 1A): ISO from ClinVar PMID:17273969
- Polg (polymerase (DNA directed), gamma): ISO from ClinVar PMID:11555352
- Pura (purine rich element binding protein A): ISO from ClinVar PMID:25741868
- Nsd2 (nuclear receptor binding SET domain protein 2): ISO from ClinVar PMID:23823660
- Myo7a (myosin VIIA): ISO from ClinVar PMID:17361009
- Tuba1a (tubulin, alpha 1A): ISO from ClinVar PMID:20466733
- Nbas (neuroblastoma amplified sequence): ISO from ClinVar PMID:25741868
- Cask (calcium/calmodulin dependent serine protein kinase): ISO from ClinVar PMID:18414213
- Arid1b (AT-rich interaction domain 1B): ISO from ClinVar PMID:25741868
- Hnrnpu (heterogeneous nuclear ribonucleoprotein U): ISO from ClinVar PMID:25741868
- Rhox10 (reproductive homeobox 10): ISO from ClinVar PMID:21681106
- Trmu (tRNA 5-methylaminomethyl-2-thiouridylate methyltransferase): ISO from ClinVar PMID:19732863
- Wdr35 (WD repeat domain 35): ISO from ClinVar PMID:25741868
- Mbtps2 (membrane-bound transcription factor peptidase, site 2): ISO from ClinVar PMID:25741868
- Nalcn (sodium leak channel, non-selective): ISO from ClinVar PMID:25741868
- Kdm3b (KDM3B lysine (K)-specific demethylase 3B): ISO from ClinVar PMID:25741868
- Fgd1 (FYVE, RhoGEF and PH domain containing 1): ISO from ClinVar PMID:25741868
- Frmpd4 (FERM and PDZ domain containing 4): ISO from ClinVar PMID:25741868
- Fgfr1 (fibroblast growth factor receptor 1): ISO from ClinVar PMID:10861678
- Tpm3 (tropomyosin 3, gamma): ISO from ClinVar PMID:25741868
- Epg5 (ectopic P-granules 5 autophagy tethering factor): ISO from ClinVar PMID:25741868
- Asxl1 (ASXL transcriptional regulator 1): ISO from ClinVar PMID:16412590
- Gnao1 (guanine nucleotide binding protein, alpha O): ISO from ClinVar PMID:25741868
- Atp7a (ATPase, copper transporting, alpha polypeptide): ISO from ClinVar PMID:18414213
- Ptpn11 (protein tyrosine phosphatase, non-receptor type 11): ISO from ClinVar PMID:24033266
- Ctsk (cathepsin K): ISO from ClinVar PMID:10074491
- Fryl (FRY like transcription coactivator): ISO from ClinVar PMID:25741868
- Tspear (thrombospondin type laminin G domain and EAR repeats): ISO from ClinVar PMID:24033266
- Tmem208 (transmembrane protein 208): ISO from ClinVar PMID:25741868
- Ctcf (CCCTC-binding factor): ISO from ClinVar PMID:25741868
- Nsd1 (nuclear receptor-binding SET-domain protein 1): ISO from ClinVar PMID:12464997
- Ank (progressive ankylosis): ISO from ClinVar PMID:25741868
- Tsc1 (TSC complex subunit 1): ISO from ClinVar PMID:25741868
- Flnb (filamin, beta): ISO from ClinVar PMID:16752402
- Apc (APC, WNT signaling pathway regulator): ISO from ClinVar PMID:17963004
- Arfgef1 (ARF guanine nucleotide exchange factor 1): ISO from ClinVar PMID:25741868
- Trp63 (transformation related protein 63): ISO from ClinVar PMID:17224651
- Cc2d1a (coiled-coil and C2 domain containing 1A): ISO from ClinVar PMID:25741868
- C2cd3 (C2 calcium-dependent domain containing 3): ISO from ClinVar PMID:25741868
- Zfp292 (zinc finger protein 292): ISO from ClinVar PMID:25741868
- Ppp2r1a (protein phosphatase 2, regulatory subunit A, alpha): ISO from ClinVar PMID:25741868
- Pqbp1 (polyglutamine binding protein 1): ISO from ClinVar PMID:21267006
- Ski (ski proto-oncogene): ISO from ClinVar PMID:23023332
- Smpd4 (sphingomyelin phosphodiesterase 4): ISO from ClinVar PMID:25741868
- Clpb (ClpB caseinolytic peptidase B): ISO from ClinVar PMID:16199547
- Adamts3 (ADAM metallopeptidase with thrombospondin type 1 motif 3): ISO from ClinVar PMID:30450763
- Npc1 (NPC intracellular cholesterol transporter 1): ISO from ClinVar PMID:28492532
- Smarca4 (SWI/SNF related, matrix associated, actin dependent regulator of chromatin, subfamily a, member 4): ISO from ClinVar PMID:25741868
- Commd8 (COMM domain containing 8): ISO from ClinVar PMID:25741868

Genes annotated directly: ISO from ClinVar (14):
- Baz2b (bromodomain adjacent to zinc finger domain, 2B)
- Kmt2c (lysine (K)-specific methyltransferase 2C)
- Pnkp (polynucleotide kinase 3'- phosphatase)
- Pafah1b1 (platelet-activating factor acetylhydrolase, isoform 1b, subunit 1)
- Cacna1a (calcium channel, voltage-dependent, P/Q type, alpha 1A subunit)
- Iqgap1 (IQ motif containing GTPase activating protein 1)
- Col1a1 (collagen, type I, alpha 1)
- Erf (Ets2 repressor factor)
- Kif21a (kinesin family member 21A)
- Bcl11b (B cell leukemia/lymphoma 11B)
- Ddx3x (DEAD box helicase 3, X-linked)
- Ankrd11 (ankyrin repeat domain 11)
- Actb (actin, beta)
- Fat4 (FAT atypical cadherin 4)

Further genes annotated to more specific terms (1):
Fgfr2
